Organism: Pseudohoeflea suaedae. Proteins placed by automatic annotation (unreviewed entries).

Other members. Genes: E2A64_15740 (A0A4R5PIT3)

Pathway: nitrate reduction (assimilation) (nitrogen metabolism) in Pseudohoeflea suaedae.
